Organism: Eshraghiella crossota DSM 2876. Proteins placed by automatic annotation (unreviewed entries).

Sub-pathway: 7,8-dihydroneopterin triphosphate from GTP
Step 1 of 1: GTP cyclohydrolase I (EC 3.5.4.16). Genes: folE (BUTYVIB_00305, D4RWH4)
  GTP + H2O = 7,8-dihydroneopterin 3'-triphosphate + formate + H(+) [RHEA:17473]

Pathway: 7,8-dihydroneopterin triphosphate biosynthesis (cofactor biosynthesis) in Eshraghiella crossota DSM 2876.
